A KEGG organism pathway
Organism: Thermococcus nautili (Prokaryotes > Archaea > Methanobacteriota > Thermococcus)
Derived from the reference map by orthology, which does not show that the pathway is active here.

Genes
BD01_1037: Rad3-related DNA helicase [K10844; EC 5.6.2.3]
BD01_0604: DNA polymerase sliding clamp subunit (PCNA-like protein) [K04802]
BD01_1570: ATP-dependent DNA ligase [K10747; EC 6.5.1.1, 6.5.1.6, 6.5.1.7]

This pathway is Nucleotide excision repair - Thermococcus nautili.
KEGG pathway tnu03420
Class: Genetic Information Processing > Replication and repair
